Organism: Massilia litorea. Proteins placed by automatic annotation (unreviewed entries).

Member: chorismate lyase (EC 4.1.3.40). Genes: ubiC (LPB04_09015, A0A7L9UCQ4)
  chorismate = 4-hydroxybenzoate + pyruvate [RHEA:16505]
Member: 4-hydroxybenzoate polyprenyltransferase (EC 2.5.1.39). Genes: ubiA (LPB04_01455, A0A7L9U4U8)
  all-trans-octaprenyl diphosphate + 4-hydroxybenzoate = 4-hydroxy-3-(all-trans-octaprenyl)benzoate + diphosphate [RHEA:27782]
Member: 2-methoxy-6-polyprenyl-1,4-benzoquinol methylase (EC 2.1.1.201); demethylmenaquinone methyltransferase (EC 2.1.1.163). Genes: ubiE (LPB04_03465, A0A7L9U7X9)
  a 2-methoxy-6-(all-trans-polyprenyl)benzene-1,4-diol + S-adenosyl-L-methionine = a 5-methoxy-2-methyl-3-(all-trans-polyprenyl)benzene-1,4-diol + S-adenosyl-L-homocysteine + H(+) [RHEA:28286]
  a 2-demethylmenaquinol + S-adenosyl-L-methionine = a menaquinol + S-adenosyl-L-homocysteine + H(+) [RHEA:42640]
Member: 4-hydroxy-3-polyprenylbenzoate decarboxylase (EC 4.1.1.98). Genes: ubiD (LPB04_21545, A0A7L9U342)
  a 4-hydroxy-3-(all-trans-polyprenyl)benzoate + H(+) = a 2-(all-trans-polyprenyl)phenol + CO2 [RHEA:41680]
Member: 3-demethylubiquinol 3-O-methyltransferase (EC 2.1.1.64); 2-polyprenyl-6-hydroxyphenol methylase (EC 2.1.1.222). Genes: ubiG (LPB04_22530, A0A7L9U5D7)
  a 3-demethylubiquinol + S-adenosyl-L-methionine = a ubiquinol + S-adenosyl-L-homocysteine + H(+) [RHEA:44380]
  a 3-(all-trans-polyprenyl)benzene-1,2-diol + S-adenosyl-L-methionine = a 2-methoxy-6-(all-trans-polyprenyl)phenol + S-adenosyl-L-homocysteine + H(+) [RHEA:31411]
Member: 3-demethoxyubiquinol 3-hydroxylase (EC 1.14.99.60). Genes: coq7 (LPB04_02125, A0A7L9U7V1)
  a 5-methoxy-2-methyl-3-(all-trans-polyprenyl)benzene-1,4-diol + AH2 + O2 = a 3-demethylubiquinol + A + H2O [RHEA:50908]
Other members. Genes: LPB04_02760 (A0A7L9U5I0), ubiJ (LPB04_03455, A0A7L9U685), ubiB (LPB04_03450, A0A7L9U7D9), ubiK (LPB04_02415, A0A7L9U7F3), LPB04_07560 (A0A7L9UA42)

Pathway: ubiquinone biosynthesis (cofactor biosynthesis) in Massilia litorea.
